Organism: Arabidopsis thaliana
Source: MapMan bin assignment (Mercator4 X4, Ensembl Plants 39)

Genes assigned to this bin (2):
- ICS2 (isochorismate synthase 2)
- EDS16 (ADC synthase superfamily protein)

MapMan bin: Coenzyme metabolism > phylloquinone synthesis > isochorismate synthase
Identifier: 7.13.1
Parent bin: Coenzyme metabolism > phylloquinone synthesis
